One subsystem of EMBL GEMs Tuberibacillus calidus DSM 17572, a genome-scale metabolic model of Tuberibacillus calidus DSM 17572: 4 reactions and 8 genes.
The model file names no subsystems; reactions are grouped by the subsystem or pathway that their identifiers have in BiGG, VMH, KEGG or MetaCyc, so a group may be only a fragment of its pathway.

reaction | equation | compartment | EC | gene rule | PMID
FMN reductase  NADPH dependent | FMN + H+ + Nicotinamide adenine dinucleotide phosphate - reduced → Nicotinamide adenine dinucleotide phosphate + Flavin mononucleotide reduced | cytosol | - | - | -
Menauinol oxidase  72 protons | 4 H+ [cytosol] + 0.5 O2 [cytosol] + Menaquinol 7 [cytosol] → H2O [cytosol] + 4 H+ [extracellular space] + Menaquinone 7 [cytosol] | several | - | WP_027724550.1 and WP_027724945.1 and WP_051263207.1 and WP_081412372.1 | -
NADH dehydrogenase  Menaquinone 7  no proton | H+ + Nicotinamide adenine dinucleotide - reduced + Menaquinone 7 → Nicotinamide adenine dinucleotide + Menaquinol 7 | cytosol | - | WP_027725164.1 | -
Nitrate reductase | 2 H+ [cytosol] + Nitrate [cytosol] + Menaquinol 7 [cytosol] → H2O [cytosol] + Nitrite [cytosol] + 2 H+ [extracellular space] + Menaquinone 7 [cytosol] | several | - | WP_027724949.1 and WP_027724950.1 and WP_027724951.1 | -

Subsystem: Membrane bioenergetics